Citric Acid Cycle in Nitratifractor salsuginis DSM 16511
Subsystem of EMBL GEMs Nitratifractor salsuginis DSM 16511, a genome-scale metabolic model of Nitratifractor salsuginis DSM 16511. It holds 10 reactions and 11 genes.
The model file names no subsystems; reactions are grouped by the subsystem or pathway that their identifiers have in BiGG, VMH, KEGG or MetaCyc, so a group may be only a fragment of its pathway.

1. Fumarase, EC 4.2.1.2
   Fumarate + H2O ⇌ L-Malate  (cytosol)
   Genes: WP_013553323.1 and WP_013553324.1

2. Malate dehydrogenase, EC 1.1.1.37
   L-Malate + NAD+ ⇌ H+ + NADH + Oxaloacetate  (cytosol)
   Genes: WP_013553322.1 or WP_013554002.1

3. Citrate synthase, EC 2.3.3.3
   Acetyl-CoA + H2O + Oxaloacetate → Citrate + CoA + H+  (cytosol)
   Genes: WP_013554211.1

4. ATP-Citrate lyase, EC 4.1.3.6
   ATP + Citrate + CoA → Acetyl-CoA + ADP + Oxaloacetate + Phosphate  (cytosol)
   Genes: WP_013553540.1 and WP_013553541.1

5. Aconitase, EC 4.2.1.3
   Citrate ⇌ Isocitrate  (cytosol)
   Genes: WP_013553742.1

6. Aconitase (half-reaction B, Isocitrate hydro-lyase), EC 4.2.1.3
   Cis-Aconitate + H2O ⇌ Isocitrate  (cytosol)
   Genes: WP_013553742.1

7. Isocitrate dehydrogenase (NADP), EC 1.1.1.42
   Isocitrate + NADP+ ⇌ 2-Oxoglutarate + CO2 + NADPH  (cytosol)
   Genes: WP_013553321.1

8. Ferredoxin oxidoreductase
   2-Oxoglutarate + CoA + Ferredoxin (oxidized form 4:2) → CO2 + H+ + Succinyl-CoA + Ferredoxin (reduced form 4:2)  (cytosol)

9. Succinyl-CoA synthetase (ADP-forming), EC 6.2.1.5
   ATP + CoA + Succinate ⇌ ADP + Phosphate + Succinyl-CoA  (cytosol)
   Genes: WP_013553325.1 and WP_013553326.1

10. Aconitase (half-reaction A, Citrate hydro-lyase), EC 4.2.1.3
   Citrate ⇌ Cis-Aconitate + H2O  (cytosol)
   Genes: WP_013553742.1

Genes: WP_013553540.1, WP_013553541.1, WP_013553742.1, WP_013554211.1, WP_013553323.1, WP_013553324.1, WP_013553321.1, WP_013553322.1, WP_013554002.1, WP_013553325.1, WP_013553326.1